7-cyano-7-deazaguanine biosynthesis in Lysobacter arseniciresistens ZS79

Class: Purine metabolism. Proteins placed by automatic annotation (unreviewed entries).

Member: 6-carboxytetrahydropterin synthase (EC 4.1.2.50). Genes: N799_13345 (A0A0A0F146)
  7,8-dihydroneopterin 3'-triphosphate + H2O = 6-carboxy-5,6,7,8-tetrahydropterin + triphosphate + acetaldehyde + 2 H(+) [RHEA:27966]
Member: 7-carboxy-7-deazaguanine synthase (EC 4.3.99.3). Genes: queE (N799_03400, A0A0A0F214)
  6-carboxy-5,6,7,8-tetrahydropterin + H(+) = 7-carboxy-7-carbaguanine + NH4(+) [RHEA:27974]
Member: 7-cyano-7-deazaguanine synthase (EC 6.3.4.20). Genes: queC (N799_03405, A0A0A0F099)
  7-carboxy-7-carbaguanine + NH4(+) + 2 ATP = 7-cyano-7-carbaguanine + 2 AMP + 2 diphosphate + 2 H(+) [RHEA:27982]
